Organism: Stecheria intestinalis. Proteins placed by automatic annotation (unreviewed entries).

Member: aldose 1-epimerase (EC 5.1.3.3). Genes: FYJ51_07170 (A0A7X2TFF6)
  alpha-D-glucose = beta-D-glucose [RHEA:10264]

Pathway: hexose metabolism (carbohydrate metabolism) in Stecheria intestinalis.
